EMBL GEMs Crenotalea thermophila DSM 14807: Inorganic Ion Transport and Metabolism
Organism: Crenotalea thermophila DSM 14807
20 reactions and 17 genes.
The model file names no subsystems; reactions are grouped by the subsystem or pathway that their identifiers have in BiGG, VMH, KEGG or MetaCyc, so a group may be only a fragment of its pathway.

1. Calcium / sodium antiporter (1:1) (CAt6pp)
   Calcium [cytosol] + Sodium [periplasm] <=> Sodium [cytosol] + Calcium [periplasm]

2. Chloride transport out via proton antiport (2:1) (periplasm) (CLt3_2pp)
   H+ [cytosol] + 2 Chloride [periplasm] => 2 Chloride [cytosol] + H+ [periplasm]
   Genes: WP_092457737.1

3. Cobalt (Co+2) transport out via proton antiport (periplasm) (COBALT2t3pp)
   Co2+ [cytosol] + H+ [periplasm] => H+ [cytosol] + Co2+ [periplasm]
   Genes: WP_092458262.1

4. Copper transport in via permease (no H+) (CU2tpp)
   Cu2+ [periplasm] => Cu2+ [cytosol]

5. Potassium ABC transporter (periplasm) (Kabcpp), EC 3.6.3.12
   ATP [cytosol] + H2O [cytosol] + Potassium [periplasm] => ADP [cytosol] + H+ [cytosol] + Potassium [cytosol] + Phosphate [cytosol]
   Genes: WP_092460645.1 and WP_092460647.1 and WP_092460648.1

6. Potassium transport in via proton symport (periplasm) (Kt2pp)
   H+ [periplasm] + Potassium [periplasm] => H+ [cytosol] + Potassium [cytosol]
   Genes: WP_092457396.1

7. Magnesium (Mg+2) ABC transporter (ubtake, periplasm) (MG2uabcpp), EC 3.6.3.2
   ATP [cytosol] + H2O [cytosol] + Magnesium [periplasm] => ADP [cytosol] + H+ [cytosol] + Magnesium [cytosol] + Phosphate [cytosol]
   Genes: WP_092460381.1 or WP_092460796.1

8. Manganese (Mn+2) transport out via proton antiport (periplasm) (MN2t3pp)
   Mn2+ [cytosol] + H+ [periplasm] => H+ [cytosol] + Mn2+ [periplasm]
   Genes: WP_092458262.1

9. Sodium proton antiporter (H:NA is 2) (periplasm) (NAt3_2pp)
   Sodium [cytosol] + 2 H+ [periplasm] => 2 H+ [cytosol] + Sodium [periplasm]
   Genes: WP_092458878.1 or WP_092460135.1

10. Sodium transport out via proton antiport (cytoplasm to periplasm) (NAt3pp)
   Sodium [cytosol] + H+ [periplasm] => H+ [cytosol] + Sodium [periplasm]
   Genes: WP_092460409.1

11. Ammonia reversible transport (periplasm) (NH4tpp)
   Ammonium [periplasm] <=> Ammonium [cytosol]
   Genes: WP_092458918.1 (can also be spontaneous)

12. O2 transport via diffusion (periplasm) (O2tpp)
   O2 [periplasm] <=> O2 [cytosol]
   Genes: none (spontaneous)

13. Phosphate reversible transport via symport (periplasm) (PIt2rpp)
   H+ [periplasm] + Phosphate [periplasm] <=> H+ [cytosol] + Phosphate [cytosol]
   Genes: WP_092459292.1

14. Phosphate transport via ABC system (uptake, periplasm) (PIuabcpp), EC 3.6.3.27
   ATP [cytosol] + H2O [cytosol] + Phosphate [periplasm] => ADP [cytosol] + H+ [cytosol] + 2 Phosphate [cytosol]
   Genes: WP_092459277.1 and WP_092459279.1 and WP_092459281.1 and WP_092459283.1

15. Sulfate transport in via proton symport (periplasm to cytoplasm) (SO4t2pp)
   H+ [periplasm] + Sulfate [periplasm] => H+ [cytosol] + Sulfate [cytosol]

16. Zinc (Zn+2) transport out via proton antiport (periplasm) (ZN2t3pp)
   Zinc [cytosol] + H+ [periplasm] => H+ [cytosol] + Zinc [periplasm]
   Genes: WP_092458262.1

17. Cadmium (Cd+2) transport out via proton antiport (periplasm) (CD2t3pp)
   Cadmium [cytosol] + H+ [periplasm] => H+ [cytosol] + Cadmium [periplasm]
   Genes: WP_092458262.1

18. Cadmium (+2) transport in via permease (no H+) (CD2tpp)
   Cadmium [periplasm] => Cadmium [cytosol]

19. Nickle (Ni+2) transport out via proton antiport (periplasm) (NI2t3pp)
   Nickel [cytosol] + H+ [periplasm] => H+ [cytosol] + Nickel [periplasm]
   Genes: WP_092458262.1

20. Nickel transport via ABC system (uptake, periplasm) (NI2uabcpp), EC 3.6.3.24
   ATP [cytosol] + H2O [cytosol] + Nickel [periplasm] => ADP [cytosol] + H+ [cytosol] + Nickel [cytosol] + Phosphate [cytosol]
   Genes: WP_092460796.1

Genes: WP_092458262.1, WP_092457737.1, WP_092460645.1, WP_092460647.1, WP_092460648.1, WP_092457396.1, WP_092460381.1, WP_092460796.1, WP_092458878.1, WP_092460135.1, WP_092460409.1, WP_092458918.1, WP_092459292.1, WP_092459277.1, WP_092459279.1, WP_092459281.1, WP_092459283.1